Organism: Tripterygium wilfordii
Source: MapMan bin assignment (PLAZA 5.0)

Genes assigned to this bin (1):
- TWI39G0269

MapMan bin: External stimuli response > pathogen > effector-triggered immunity (ETI) network > co-regulatory protein (RAR1)
Identifier: 26.9.2.5
Parent bin: External stimuli response > pathogen > effector-triggered immunity (ETI) network
